Protein modification > phosphorylation > protein aspartate phosphatase superfamily > FCP phosphatase families > subcluster E phosphatase
Solanum tuberosum, MapMan bin assignment (PLAZA 5.0)

Identifier: 18.4.26.1.3
Parent bin: Protein modification > phosphorylation > protein aspartate phosphatase superfamily > FCP phosphatase families

Genes assigned to this bin (1):
- LOC102583105 (carboxy-terminal domain RNA polymerase II polypeptide A small phosphatase 1-like)
